Organism: Spirodela intermedia. Proteins placed by automatic annotation (unreviewed entries).

Sub-pathway: 2-dehydro-3-deoxy-D-gluconate from pectin
Step 1 of 5: pectinesterase (EC 3.1.1.11). Genes: SI8410_01000627 (A0A7I8JX31), SI8410_01001038 (A0A7I8JY45), SI7747_01000698 (A0A7I8JYC5), SI8410_01001033 (A0A7I8K0B1), SI8410_02002939 (A0A7I8K3G4), SI8410_03004110 (A0A7I8K6T5), SI8410_04005661 (A0A7I8KB54), SI8410_04005680 (A0A7I8KB66), SI8410_04005659 (A0A7I8KD41), SI8410_05007336 (A0A7I8KG44), SI8410_06008152 (A0A7I8KI25), SI8410_06009082 (A0A7I8KKU3), SI8410_06009084 (A0A7I8KKV5), SI8410_07010556 (A0A7I8KRF6), SI8410_07010558 (A0A7I8KS32), SI8410_08011408 (A0A7I8KSG9), SI8410_09011841 (A0A7I8KTI4), SI8410_09011845 (A0A7I8KTS3), SI8410_09011840 (A0A7I8KUK3), SI8410_09011870 (A0A7I8KUM8), SI8410_09011844 (A0A7I8KV31), SI8410_09011846 (A0A7I8KVQ6), SI8410_09011842 (A0A7I8KW10), SI8410_09012083 (A0A7I8KWK0), SI8410_09012082 (A0A7I8KWQ9), SI8410_09013170 (A0A7I8KY91), SI8410_09013506 (A0A7I8L0J6), SI8410_10014269 (A0A7I8L0T5), SI8410_10013993 (A0A7I8L213), SI8410_12016471 (A0A7I8L703), SI8410_15019683 (A0A7I8LIB5), SI8410_18021590 (A0A7I8LM17)
  [(1->4)-alpha-D-galacturonosyl methyl ester](n) + n H2O = [(1->4)-alpha-D-galacturonosyl](n) + n methanol + n H(+) [RHEA:22380]

Not placed at a step:
Other members. Genes: SI8410_01001584 (A0A7I8K145), SI8410_02002129 (A0A7I8K169), SI8410_02002430 (A0A7I8K248), SI8410_05006593 (A0A7I8KDT5), SI8410_06007904 (A0A7I8KHF1), SI8410_07009661 (A0A7I8KN05), SI8410_07009654 (A0A7I8KPH6), SI8410_09012647 (A0A7I8KVZ6), SI8410_09013671 (A0A7I8KYW9), SI8410_10013984 (A0A7I8L144), SI8410_12016978 (A0A7I8L8U8), SI8410_17020647 (A0A7I8LIU2)

Pathway: pectin degradation (glycan metabolism) in Spirodela intermedia.
